Organism: Bifidobacterium moukalabense DSM 27321. Proteins placed by automatic annotation (unreviewed entries).

Member: glycerol-3-phosphate dehydrogenase [NAD(P)(+)] (EC 1.1.1.94); glycerol-3-phosphate dehydrogenase (NAD(+)) (EC 1.1.1.8). Genes: gpsA (BMOU_1573, W4N6R8)
  sn-glycerol 3-phosphate + NAD(+) = dihydroxyacetone phosphate + NADH + H(+) [RHEA:11092]
  sn-glycerol 3-phosphate + NADP(+) = dihydroxyacetone phosphate + NADPH + H(+) [RHEA:11096]

Pathway: glycerophospholipid metabolism (membrane lipid metabolism) in Bifidobacterium moukalabense DSM 27321.
